L-threonine biosynthesis in Fusarium mexicanum

Class: Amino-acid biosynthesis. Proteins placed by automatic annotation (unreviewed entries).

Sub-pathway: L-threonine from L-aspartate
Step 2 of 5: aspartate-semialdehyde dehydrogenase (EC 1.2.1.11). Genes: FMEXI_10466 (A0A8H5IG96)
  L-aspartate 4-semialdehyde + phosphate + NADP(+) = 4-phospho-L-aspartate + NADPH + H(+) [RHEA:24284]
Step 3 of 5: homoserine dehydrogenase (EC 1.1.1.3). Genes: FMEXI_1305 (A0A8H5JIF3)
  L-homoserine + NADP(+) = L-aspartate 4-semialdehyde + NADPH + H(+) [RHEA:15761]
Step 4 of 5: homoserine kinase (EC 2.7.1.39). Genes: FMEXI_8177 (A0A8H5IS06)
  L-homoserine + ATP = O-phospho-L-homoserine + ADP + H(+) [RHEA:13985]
